Organism: Coffea canephora
Source: MapMan bin assignment (PLAZA 5.0)

Genes assigned to this bin (3):
- Cc01_g16730
- Cc01_g16750
- Cc02_g00540

MapMan bin: Solute transport > carrier-mediated transport > VIT family > metal cation transporter (MEB)
Identifier: 24.2.12.2
Parent bin: Solute transport > carrier-mediated transport > VIT family
